L-arginine biosynthesis in Paenibacillus antarcticus

Class: Amino-acid biosynthesis. Proteins placed by automatic annotation (unreviewed entries).

Sub-pathway: N(2)-acetyl-L-ornithine from L-glutamate
Step 1 of 4: amino-acid N-acetyltransferase (EC 2.3.1.1); glutamate N-acetyltransferase (EC 2.3.1.35). Genes: argJ (PBAT_20915, A0A168KCT3)
  L-glutamate + acetyl-CoA = N-acetyl-L-glutamate + CoA + H(+) [RHEA:24292]
  N(2)-acetyl-L-ornithine + L-glutamate = N-acetyl-L-glutamate + L-ornithine [RHEA:15349]
Step 2 of 4: acetylglutamate kinase (EC 2.7.2.8). Genes: argB (PBAT_20910, A0A162K7L8)
  N-acetyl-L-glutamate + ATP = N-acetyl-L-glutamyl 5-phosphate + ADP [RHEA:14629]
Step 3 of 4: N-acetyl-gamma-glutamyl-phosphate reductase (EC 1.2.1.38). Genes: argC (PBAT_20920, A0A162MBW6), argC (PBAT_19085, A0A168LAP0)
  N-acetyl-L-glutamate 5-semialdehyde + phosphate + NADP(+) = N-acetyl-L-glutamyl 5-phosphate + NADPH + H(+) [RHEA:21588]
Step 4 of 4: acetylornithine transaminase (EC 2.6.1.11). Genes: argD (PBAT_20905, A0A168KD73)
  N(2)-acetyl-L-ornithine + 2-oxoglutarate = N-acetyl-L-glutamate 5-semialdehyde + L-glutamate [RHEA:18049]

Sub-pathway: carbamoyl phosphate from bicarbonate
Step 1 of 1: carbamoyl-phosphate synthase (glutamine-hydrolyzing) (EC 6.3.5.5). Genes: carA (PBAT_11410, A0A168PBM9)
  hydrogencarbonate + L-glutamine + 2 ATP + H2O = carbamoyl phosphate + L-glutamate + 2 ADP + phosphate + 2 H(+) [RHEA:18633]
  L-glutamine + H2O = L-glutamate + NH4(+) [RHEA:15889]
Step 1 of 1: carbamoyl-phosphate synthase (glutamine-hydrolyzing) (EC 6.3.5.5); carbamoyl-phosphate synthase (ammonia) (EC 6.3.4.16). Genes: carB (PBAT_11405, A0A168PBM0)
  hydrogencarbonate + L-glutamine + 2 ATP + H2O = carbamoyl phosphate + L-glutamate + 2 ADP + phosphate + 2 H(+) [RHEA:18633]
  hydrogencarbonate + NH4(+) + 2 ATP = carbamoyl phosphate + 2 ADP + phosphate + 2 H(+) [RHEA:18029]

Sub-pathway: L-arginine from L-ornithine and carbamoyl phosphate
Step 2 of 3: argininosuccinate synthase (EC 6.3.4.5). Genes: argG (PBAT_20895, A0A168KCQ3)
  L-citrulline + L-aspartate + ATP = 2-(N(omega)-L-arginino)succinate + AMP + diphosphate + H(+) [RHEA:10932]
Step 3 of 3: argininosuccinate lyase (EC 4.3.2.1). Genes: argH (PBAT_20890, A0A168KCN9)
  2-(N(omega)-L-arginino)succinate = fumarate + L-arginine [RHEA:24020]

Not placed at a step:
Other members. Genes: argR (PBAT_10170, A0A168P4U8)
